# Galactose metabolism - Gleimia europaea
KEGG pathway geu00052
Organism: Gleimia europaea (Prokaryotes > Bacteria > Actinomycetota > Gleimia)
Genes are placed on KEGG's reference pathway by orthology. The organism may not use every step.
Class: Metabolism > Carbohydrate metabolism

Galactose degradation, Leloir pathway, galactose => alpha-D-glucose-1P (module M00632, complete in this genome)
Step 1: D-Galactose <=> alpha-D-Galactose (R10619, EC 5.1.3.3). Catalysed by aldose 1-epimerase: CJ185_006090.
Step 2: alpha-D-Galactose => alpha-D-Galactose 1-phosphate. ATP + alpha-D-Galactose <=> ADP + alpha-D-Galactose 1-phosphate (R01092, EC 2.7.1.6). Catalysed by galactokinase: galK (CJ185_001970).
Step 3: alpha-D-Galactose 1-phosphate + UDP-glucose <=> UDP-alpha-D-galactose + D-Glucose 1-phosphate. UDP-glucose + alpha-D-Galactose 1-phosphate <=> D-Glucose 1-phosphate + UDP-alpha-D-galactose (R00955, EC 2.7.7.12). Catalysed by UDPglucose--hexose-1-phosphate uridylyltransferase: galT (CJ185_001965).
Step 4: UDP-alpha-D-galactose <=> UDP-glucose. UDP-glucose <=> UDP-alpha-D-galactose (R00291, EC 5.1.3.2). Catalysed by UDP-glucose 4-epimerase: galE (CJ185_006730).

Further reactions
- UDP-alpha-D-galactose <=> UDP-alpha-D-galactofuranose (R00505, EC 5.4.99.9). Catalysed by UDP-galactopyranose mutase: glf (CJ185_006625).
- alpha-D-Glucose <=> alpha-D-Glucose 6-phosphate. ATP + alpha-D-Glucose <=> ADP + alpha-D-Glucose 6-phosphate (R01786, EC 2.7.1.2). Catalysed by glucokinase: CJ185_001330, CJ185_007235, CJ185_009295.
- Galactan => D-Galactose. Galactan + H2O <=> D-Galactose + Galactan (R01105, EC 3.2.1.23). Catalysed by beta-galactosidase: CJ185_007830.
- alpha-D-Galactosyl-(1->3)-1D-myo-inositol <=> D-Galactose + myo-Inositol. alpha-D-Galactosyl-(1->3)-1D-myo-inositol + H2O <=> myo-Inositol + D-Galactose (R01194, EC 3.2.1.22). Catalysed by alpha-galactosidase: CJ185_008050.
- Raffinose => Sucrose. Raffinose + H2O <=> D-Galactose + Sucrose (R01103, EC 3.2.1.22). Catalysed by alpha-galactosidase: CJ185_008050.
- Sucrose => D-Glucose + D-Fructose. Sucrose + H2O <=> D-Fructose + D-Glucose (R00801, EC 3.2.1.20). Catalysed by alpha-glucosidase: CJ185_000980, CJ185_001395.
- Melibiose => D-Galactose + D-Glucose. Melibiose + H2O <=> D-Galactose + D-Glucose (R01101, EC 3.2.1.22). Catalysed by alpha-galactosidase: CJ185_008050.
- Stachyose => D-Galactose + Raffinose. Stachyose + H2O <=> Raffinose + D-Galactose (R03634, EC 3.2.1.22). Catalysed by alpha-galactosidase: CJ185_008050.
- D-Gal alpha 1->6D-Gal alpha 1->6D-Glucose => Melibiose + D-Galactose. D-Gal alpha 1->6D-Gal alpha 1->6D-Glucose + H2O <=> D-Galactose + Melibiose (R05549, EC 3.2.1.22). Catalysed by alpha-galactosidase: CJ185_008050.
- D-Glucose 1-phosphate <=> UDP-glucose. UTP + D-Glucose 1-phosphate <=> Diphosphate + UDP-glucose (R00289, EC 2.7.7.9). Catalysed by UTP--glucose-1-phosphate uridylyltransferase: CJ185_001775.
- D-Glucose 1-phosphate <=> alpha-D-Glucose 6-phosphate (R00959, EC 5.4.2.2). Catalysed by phosphoglucomutase: pgm (CJ185_000345).
- 3-beta-D-Galactosyl-sn-glycerol <=> Glycerol + D-Galactose. 3-beta-D-Galactosyl-sn-glycerol + H2O <=> D-Galactose + Glycerol (R01104, EC 3.2.1.22). Catalysed by alpha-galactosidase: CJ185_008050.
- Epimelibiose <=> D-Mannose + D-Galactose. Epimelibiose + H2O <=> D-Mannose + D-Galactose (R01329, EC 3.2.1.22). Catalysed by alpha-galactosidase: CJ185_008050.
- Melibiitol <=> D-Sorbitol + D-Galactose. Melibiitol + H2O <=> D-Sorbitol + D-Galactose (R02926, EC 3.2.1.22). Catalysed by alpha-galactosidase: CJ185_008050.

Modules complete in this genome
- Galactose degradation, Leloir pathway, galactose => alpha-D-glucose-1P (M00632)
- UDP-Gal biosynthesis, Gal => UDP-Gal (M00554)
- UDP-Galf biosynthesis, UDP-Glc => UDP-Galf (M01004)
